Pathway: Glycolysis / Gluconeogenesis - Halioglobus japonicus
KEGG pathway hja00010
Organism: Halioglobus japonicus (Prokaryotes > Bacteria > other Gammaproteobacteria > Halioglobus)
Genes are placed on KEGG's reference pathway by orthology. The organism may not use every step.
Class: Metabolism > Carbohydrate metabolism

Glycolysis (Embden-Meyerhof pathway), glucose => pyruvate (module M00001, complete in this genome):
Step 1: alpha-D-Glucose => alpha-D-Glucose 6-phosphate. ATP + alpha-D-Glucose <=> ADP + alpha-D-Glucose 6-phosphate (R01786, EC 2.7.1.2). Catalysed by glucokinase: BST95_04130.
Step 2: alpha-D-Glucose 6-phosphate <=> D-Fructose 6-phosphate (R13199, EC 5.3.1.9). Catalysed by glucose-6-phosphate isomerase: BST95_05775.
Step 3: D-Fructose 6-phosphate => D-Fructose 1,6-bisphosphate. ATP + D-Fructose 6-phosphate <=> ADP + D-Fructose 1,6-bisphosphate (R00756, EC 2.7.1.11). Catalysed by ATP-dependent phosphofructokinase / diphosphate-dependent phosphofructokinase: BST95_05870.
Step 4: D-Fructose 1,6-bisphosphate <=> Glycerone phosphate + D-Glyceraldehyde 3-phosphate (R01068, EC 4.1.2.13). Catalysed by fructose-bisphosphate aldolase, class II: BST95_03490.
Step 5: Glycerone phosphate <=> D-Glyceraldehyde 3-phosphate. D-Glyceraldehyde 3-phosphate <=> Glycerone phosphate (R01015, EC 5.3.1.1). Catalysed by triosephosphate isomerase (TIM): BST95_18585.
Step 6: D-Glyceraldehyde 3-phosphate <=> 3-Phospho-D-glyceroyl phosphate. D-Glyceraldehyde 3-phosphate + Orthophosphate + NAD+ <=> 3-Phospho-D-glyceroyl phosphate + NADH + H+ (R01061, EC 1.2.1.12). Catalysed by glyceraldehyde 3-phosphate dehydrogenase (phosphorylating): BST95_09365, BST95_09370, BST95_11410.
Step 7: 3-Phospho-D-glyceroyl phosphate <=> 3-Phospho-D-glycerate. ATP + 3-Phospho-D-glycerate <=> ADP + 3-Phospho-D-glyceroyl phosphate (R01512, EC 2.7.2.3). Catalysed by phosphoglycerate kinase: BST95_03485.
Step 8: 3-Phospho-D-glycerate <=> 2-Phospho-D-glycerate. 2-Phospho-D-glycerate <=> 3-Phospho-D-glycerate (R01518, EC 5.4.2.12). Catalysed by 2,3-bisphosphoglycerate-independent phosphoglycerate mutase: BST95_03670.
Step 9: 2-Phospho-D-glycerate <=> Phosphoenolpyruvate. 2-Phospho-D-glycerate <=> Phosphoenolpyruvate + H2O (R00658, EC 4.2.1.11). Catalysed by enolase 1/2/3: BST95_14880.
Step 10: Phosphoenolpyruvate => Pyruvate. ATP + Pyruvate <=> ADP + Phosphoenolpyruvate (R00200, EC 2.7.1.40). Catalysed by pyruvate kinase: BST95_04135.

Pyruvate oxidation, pyruvate => acetyl-CoA (module M00307, complete in this genome):
Step 1: Pyruvate + Thiamin diphosphate => 2-(alpha-Hydroxyethyl)thiamine diphosphate. Pyruvate + Thiamin diphosphate <=> 2-(alpha-Hydroxyethyl)thiamine diphosphate + CO2 (R00014, EC 1.2.4.1). Catalysed by pyruvate dehydrogenase E1 component: BST95_08465.
Step 2: 2-(alpha-Hydroxyethyl)thiamine diphosphate + Enzyme N6-(lipoyl)lysine <=> [Dihydrolipoyllysine-residue acetyltransferase] S-acetyldihydrolipoyllysine + Thiamin diphosphate (R03270, EC 1.2.4.1). Catalysed by pyruvate dehydrogenase E1 component: BST95_08465.
Step 3: [Dihydrolipoyllysine-residue acetyltransferase] S-acetyldihydrolipoyllysine <=> Acetyl-CoA + Enzyme N6-(dihydrolipoyl)lysine. Acetyl-CoA + Enzyme N6-(dihydrolipoyl)lysine <=> CoA + [Dihydrolipoyllysine-residue acetyltransferase] S-acetyldihydrolipoyllysine (R02569, EC 2.3.1.12). Catalysed by pyruvate dehydrogenase E2 component (dihydrolipoyllysine-residue acetyltransferase): BST95_08470.
* Alternative to steps 1-3: Pyruvate => Acetyl-CoA. Pyruvate + CoA + NAD+ <=> Acetyl-CoA + CO2 + NADH + H+ (R00209, EC 1.2.1.104). Catalysed by pyruvate dehydrogenase E1 component: BST95_08465; dihydrolipoyl dehydrogenase: BST95_11905; pyruvate dehydrogenase E2 component (dihydrolipoyllysine-residue acetyltransferase): BST95_08470. Alternatively: 2 Reduced ferredoxin + Acetyl-CoA + CO2 + 2 H+ <=> 2 Oxidized ferredoxin + Pyruvate + CoA (R01196, EC 1.2.7.11). Catalysed by 2-oxoglutarate/2-oxoacid ferredoxin oxidoreductase subunit alpha: BST95_11805; 2-oxoglutarate/2-oxoacid ferredoxin oxidoreductase subunit beta: BST95_11810.
Step 4: Enzyme N6-(dihydrolipoyl)lysine <=> Enzyme N6-(lipoyl)lysine. Enzyme N6-(dihydrolipoyl)lysine + NAD+ <=> Enzyme N6-(lipoyl)lysine + NADH + H+ (R07618, EC 1.8.1.4). Catalysed by dihydrolipoyl dehydrogenase: BST95_11905.

Further reactions:
* Oxaloacetate => Phosphoenolpyruvate. ATP + Oxaloacetate <=> ADP + Phosphoenolpyruvate + CO2 (R00341, EC 4.1.1.49). Catalysed by phosphoenolpyruvate carboxykinase (ATP): BST95_06615.
* alpha-D-Glucose <=> beta-D-Glucose (R01602, EC 5.1.3.3). Catalysed by aldose 1-epimerase: BST95_04200.
* beta-D-Glucose => beta-D-Glucose 6-phosphate. ATP + beta-D-Glucose <=> ADP + beta-D-Glucose 6-phosphate (R01600, EC 2.7.1.2). Catalysed by glucokinase: BST95_04130.
* alpha-D-Glucose 6-phosphate <=> beta-D-Glucose 6-phosphate (R02739, EC 5.3.1.9). Catalysed by glucose-6-phosphate isomerase: BST95_05775.
* alpha-D-Glucose 6-phosphate <=> beta-D-Fructose 6-phosphate (R02740, EC 5.3.1.9). Catalysed by glucose-6-phosphate isomerase: BST95_05775.
* D-Fructose 6-phosphate <=> D-Fructose 1,6-bisphosphate. Diphosphate + D-Fructose 6-phosphate <=> Orthophosphate + D-Fructose 1,6-bisphosphate (R00764, EC 2.7.1.90). Catalysed by ATP-dependent phosphofructokinase / diphosphate-dependent phosphofructokinase: BST95_05870.
* Pyruvate <=> Phosphoenolpyruvate. ATP + Pyruvate + Orthophosphate <=> AMP + Phosphoenolpyruvate + Diphosphate (R00206, EC 2.7.9.1). Catalysed by pyruvate, orthophosphate dikinase: BST95_10990.
* Acetate => Acetyl-CoA. ATP + Acetate + CoA <=> AMP + Diphosphate + Acetyl-CoA (R00235, EC 6.2.1.1). Catalysed by acetyl-CoA synthetase: BST95_18495.
* Acetaldehyde <=> Acetate. Acetaldehyde + NAD+ + H2O <=> Acetate + NADH + H+ (R00710, EC 1.2.1.3). Catalysed by aldehyde dehydrogenase (NAD+): BST95_14125, BST95_10025.
* Ethanol <=> Acetaldehyde. Ethanol + NAD+ <=> Acetaldehyde + NADH + H+ (R00754, EC 1.1.1.1). Catalysed by S-(hydroxymethyl)glutathione dehydrogenase / alcohol dehydrogenase: BST95_14095.
* D-Glucose 1-phosphate <=> alpha-D-Glucose 6-phosphate (R00959, EC 5.4.2.2). Catalysed by phosphomannomutase / phosphoglucomutase: BST95_03290.

Modules complete in this genome:
* Glycolysis, core module involving three-carbon compounds (M00002)
* Glycolysis (Embden-Meyerhof pathway), glucose => pyruvate (M00001)
* Pyruvate oxidation, pyruvate => acetyl-CoA (M00307)
